S-adenosyl-L-methionine biosynthesis in Lichenibacterium minor

Class: Amino-acid biosynthesis. Proteins placed by automatic annotation (unreviewed entries).

Other members. Genes: D3273_08160 (A0A4Q2UB27)
